A KEGG organism pathway
Organism: Cucumis sativus (cucumber) (Eukaryotes > Plants > Eudicots > Cucumber family)
The steps and any description are KEGG's general ones. This genome's genes are matched to them by orthology.

Interactions and regulation (reference wiring, genes placed by orthology):
The complex of 101212197 [PHYB] + 101216738 [PIF3] induces expression of 101214878 [LHY].
101214878 [LHY] represses expression of 101220107 [TOC1] and 101206050 [TCP21]/101214586 [TCP21].
101220107 [TOC1] inhibits 101206050 [TCP21]/101214586 [TCP21].
101220107 [TOC1] represses expression of 101216952 [GI]/101220984 [GI].
101216738 [PIF3] binds 101212197 [PHYB].
101203735 [ELF3]/101208149 [ELF3] inhibits 101212197 [PHYB].
101212197 [PHYB] changes state to 101212197 [PHYB].
101210765 [PRR7] represses expression of 101214878 [LHY].
101209788 [PRR5] represses expression of 101214878 [LHY].
101208491 [PHYA]/101219585 [PHYA] changes state to 101208491 [PHYA]/101219585 [PHYA].
101216738 [PIF3] binds 101208491 [PHYA]/101219585 [PHYA].
101213649 [CRY1] inhibits the complex of 101203654 [RFWD2]/101210608 [RFWD2]/101214341 [RFWD2] + 101203735 [ELF3]/101208149 [ELF3] and the complex of 101203654 [RFWD2]/101210608 [RFWD2]/101214341 [RFWD2] + 101211350 [SPA1_2]/101205812 [SPA3_4].
The complex of 101203654 [RFWD2]/101210608 [RFWD2]/101214341 [RFWD2] + 101211350 [SPA1_2]/101205812 [SPA3_4] inhibits 101205952 [HY5]/101218051 [HY5] by ubiquitination.
The complex of 101203654 [RFWD2]/101210608 [RFWD2]/101214341 [RFWD2] + 101203735 [ELF3]/101208149 [ELF3] inhibits 101216952 [GI]/101220984 [GI] by ubiquitination.
101216952 [GI]/101220984 [GI] activates the complex of 101222712 [FKF1] + 101216952 [GI]/101220984 [GI] and the complex of 101222265 [ZTL] + 101216952 [GI]/101220984 [GI].
The complex of 101222265 [ZTL] + 101216952 [GI]/101220984 [GI] inhibits 101220107 [TOC1] by ubiquitination.

Genes:
101212197: phytochrome B [K12121]
101208491: phytochrome A [K12120]
101219585: phytochrome A [K12120]
101216738: transcription factor PIF3 isoform X1 [K12126]
101203735: protein EARLY FLOWERING 3 [K12125]
101208149: protein HEADING DATE 3B [K12125]
101210765: two-component response regulator-like APRR7 [K12129]
101209788: two-component response regulator-like APRR3 [K12130]
101214878: protein LHY isoform X1 [K12133]
101205903: casein kinase II subunit alpha [K03097; EC 2.7.11.1]
101207095: casein kinase II subunit alpha-2 [K03097; EC 2.7.11.1]
101207500: casein kinase II subunit alpha-2 [K03097; EC 2.7.11.1]
101207720: putative casein kinase II subunit beta-4 [K03115]
101211694: casein kinase II subunit beta-1 [K03115]
101206050: transcription factor TCP7 [K16221]
101214586: transcription factor TCP21 [K16221]
101220107: two-component response regulator-like APRR1 [K12127]
101222265: adagio protein 1 [K12115]
101216952: protein GIGANTEA isoform X1 [K12124]
101220984: protein GIGANTEA [K12124]
101205211: chalcone synthase 2 [K00660; EC 2.3.1.74]
101213649: cryptochrome-1 isoform X2 [K12118]
101203654: E3 ubiquitin-protein ligase COP1 isoform X1 [K10143; EC 2.3.2.27]
101210608: E3 ubiquitin-protein ligase COP1 [K10143; EC 2.3.2.27]
101214341: LOW QUALITY PROTEIN: WD repeat-containing protein RUP2 [K10143; EC 2.3.2.27]
101222712: adagio protein 3 [K12116]
101207969: protein HEADING DATE 3A [K16223]
101211350: protein SPA1-RELATED 2 [K16240]
101205812: protein SPA1-RELATED 3 isoform X1 [K26557]
101205952: transcription factor HY5 [K16241]
101218051: transcription factor HY5 [K16241]

Name of this pathway: Circadian rhythm - plant - Cucumis sativus (cucumber)
KEGG pathway csv04712
Class: Organismal Systems > Environmental adaptation

The circadian system is an endogenous rhythm with the period of about 24 hours to provide temporal organization of biological activity. In Arabidopsis the circadian oscillator at the core of this system is composed of the interlocked feedback loop formed by the major transcriptional factors CCA1 (circadian clock associated), LHY (late elongated hypocotyl) and TOC1 (timing of cab), a pseudo response regulator (PRR). The morning-expressed CCA1/LHY Myb transcription factors suppress TOC1 expression by binding to its promoter. Moreover, CCA1/LHY activates the expression of PRR7/9 in the morning and then PRR7/9 repress the transcription of CCA1/LHY during the rest of the day. By contrast, the evening-expressed TOC1 activates the expression of CCA1/LHY.
